Molybdopterin biosynthesis in Corynebacterium pelargi

Class: Cofactor biosynthesis. Proteins placed by automatic annotation (unreviewed entries).

Member: molybdopterin molybdotransferase (EC 2.10.1.1). Genes: moeA1 (CPELA_06630, A0A410W9G8), moeA2 (CPELA_07550, A0A410W9Z2)
  adenylyl-molybdopterin + molybdate = Mo-molybdopterin + AMP + H(+) [RHEA:35047]
Member: GTP 3',8-cyclase (EC 4.1.99.22). Genes: moaA (CPELA_06625, A0A410W9F7)
  GTP + AH2 + S-adenosyl-L-methionine = (8S)-3',8-cyclo-7,8-dihydroguanosine 5'-triphosphate + 5'-deoxyadenosine + L-methionine + A + H(+) [RHEA:49576]
Member: cyclic pyranopterin monophosphate synthase (EC 4.6.1.17). Genes: moaC2 (CPELA_06635, A0A410W9G5)
  (8S)-3',8-cyclo-7,8-dihydroguanosine 5'-triphosphate = cyclic pyranopterin phosphate + diphosphate [RHEA:49580]
